# Photosynthesis > photophosphorylation > pseudo-cyclic electron flow > flavodiiron protein heterodimer > component FLVa

Organism: Micromonas commoda
Source: MapMan bin assignment (PLAZA 5.0)

Genes assigned to this bin (2):
- MCO05G343
- MCO05G561

Identifier: 1.1.7.1.1
Parent bin: Photosynthesis > photophosphorylation > pseudo-cyclic electron flow > flavodiiron protein heterodimer
